Cellulose degradation in Neolecta irregularis DAH-3

Class: Glycan metabolism. Proteins placed by automatic annotation (unreviewed entries).

Other members. Genes: NEOLI_004198 (A0A1U7LRJ0)
